MapMan bin: RNA processing > RNA surveillance > non-canonical RNA decapping and decay > exoribonuclease (RAT1/XRN2)
Species: Utricularia gibba
Database: MapMan bin assignment (PLAZA 5.0)
Identifier: 16.4.3.2
Parent bin: RNA processing > RNA surveillance > non-canonical RNA decapping and decay

Genes assigned to this bin (1):
- unitig_578.g16094
